AGORA2 Enterobacteriaceae bacterium 9 2 54FAA: genome-scale metabolic model of Enterobacteriaceae bacterium 9 2 54FAA (version 2.01)
AGORA2 reconstructs the metabolism of human-associated microbes: drafts from KBase/ModelSEED refined with the DEMETER pipeline (Heinken et al. 2023, PMID 36658342).

The model has 1844 reactions, 1480 metabolites and 986 genes. Metabolites by compartment: cytosol 1130, extracellular space 175, periplasm 175.

Subsystems (reactions, genes):
- Transport, periplasmatic: 373, 0
- Glycerophospholipid metabolism: 232, 30
- Exchange/demand reaction: 195, 104
- Fatty acid synthesis: 133, 16
- Nucleotide interconversion: 80, 53
- Glycolysis/gluconeogenesis: 34, 38
- Vitamin B12 metabolism: 34, 35
- Cell wall biosynthesis: 33, 20
- Lipopolysaccharide biosynthesis: 30, 27
- Folate metabolism: 29, 24
- Reactions with no subsystem: 28, 10
- Valine, leucine, and isoleucine metabolism: 27, 28
- Pentose phosphate pathway: 26, 36
- Arginine and proline metabolism: 25, 30
- Citric acid cycle: 24, 34
- Pyruvate metabolism: 24, 35
- Pyrimidine synthesis: 24, 18
- Glycine, serine, alanine, and threonine metabolism: 22, 29
- Ubiquinone and other terpenoid-quinone biosynthesis: 20, 19
- NAD metabolism: 19, 20
- Pentose and glucuronate interconversions: 18, 20
- Methionine and cysteine metabolism: 18, 21
- Peptide metabolism: 18, 8
- Starch and sucrose metabolism: 18, 15
- Biotin metabolism: 17, 9
- Histidine metabolism: 16, 14
- Tyrosine metabolism: 15, 24
- Vitamin B6 metabolism: 14, 15
- Vitamin B2 metabolism: 14, 14
- Lysine metabolism: 13, 20
- Aminosugar metabolism: 13, 12
- Purine synthesis: 13, 13
- Thiamine metabolism: 13, 17
- Phenylalanine metabolism: 13, 24
- Purine catabolism: 12, 19
- Glutamate metabolism: 12, 16
- CoA synthesis: 12, 10
- Pyrimidine catabolism: 12, 7
- Fatty acid oxidation: 11, 9
- Fructose and mannose metabolism: 11, 10
- Glyoxylate and dicarboxylate metabolism: 11, 22
- Tryptophan metabolism: 10, 15
- Alanine and aspartate metabolism: 10, 23
- Drug metabolism: 10, 2
- Terpenoid backbone biosynthesis: 10, 7
- Heme synthesis: 9, 8
- Galactose metabolism: 9, 13
- Butanoate metabolism: 7, 9
- Glutathione metabolism: 7, 13
- Sulfur metabolism: 7, 10
- Propanoate metabolism: 6, 15
- Urea cycle: 6, 7
- Unassigned: 5, 3
- Nucleotide salvage pathway: 4, 4
- Beta-alanine metabolism: 3, 4
- Nitrogen metabolism: 3, 2
- Others: 3, 3
- Tetrahydrobiopterin metabolism: 3, 2
- Inositol phosphate metabolism: 3, 1
- ROS detoxification: 3, 4
- Benzoate degradation: 2, 2
- Ascorbate and aldarate metabolism: 2, 2
- Cholesterol metabolism: 2, 1
- Nucleotide sugar metabolism: 2, 3
- tRNA Charging: 2, 2
- Aminobenzoate degradation: 1, 1
- Heparan sulfate degradation: 1, 1
- Miscellaneous: 1, 2
- Biosynthesis of siderophore group nonribosomal peptides: 1, 2
- Squalene and cholesterol synthesis: 1, 1
- Oxidative phosphorylation: 1, 1
- Plant polysaccharide degradation: 1, 2
- Lipoate metabolism: 1, 1
- Selenoamino acid metabolism: 1, 1
- Naphthalene degradation: 1, 2

Biomass reaction biomass525: 0.0078094 acyl carrier protein + 0.092476 Peptidoglycan polymer (n subunits) + 0.50006 L-alanine + 0.0078094 S-Adenosyl-L-methionine + 0.28827 L-arginine + 0.23468 L-asparagine + 0.23468 L-aspartate + 40.1701 ATP + 0.0078094 calcium(2+) + 0.0078094 Chloride + 0.0078094 Coenzyme A + 0.0078094 Co2+ + 0.025039 core oligosaccharide lipid A + 0.12988 CTP + 0.0078094 Cu2+ + 0.08898 L-cysteine + 0.011747 dATP + 0.011747 dCTP + 0.011747 dGTP + DNA replication + 0.02504 dTDP-L-rhamnose + 0.011747 dTTP + 0.0078094 Flavin adenine dinucleotide oxidized + 0.0078094 Fe2+ + 0.0078094 Fe3+ + 0.25601 L-glutamine + 0.25601 L-glutamate + 0.5958 Glycine + 0.2091 GTP + 34.7965 Water + 0.092623 L-histidine + 0.28255 L-isoleucine + 0.0078094 potassium + 0.02504 KDO(2)-lipid IV(A) with laurate + 0.43866 L-leucine + 0.33355 L-lysine + 0.14934 L-methionine + 0.0078094 magnesium + 0.0078094 Mn2+ + 0.0078094 Nicotinamide adenine dinucleotide + 0.0078094 Nicotinamide adenine dinucleotide phosphate + 0.18056 L-phenylalanine + 0.21543 L-proline + Protein biosynthesis + 0.0078094 Pyridoxal 5-phosphate + 0.0078094 Riboflavin + RNA transcription + 0.2097 L-serine + 0.0078094 sulfate + 0.24665 L-threonine + 0.055157 L-tryptophan + 0.13425 L-tyrosine + 0.092476 Undecaprenyl diphosphate + 0.14027 UTP + 0.4116 L-valine + 0.0078094 Zinc => 0.092476 Peptidoglycan polymer (n-1 subunits) + 40 ADP + 0.0078094 apoprotein + Produced biomass + 40 proton + 39.9922 hydrogenphosphate + 0.6024 Diphosphate